XMP biosynthesis via de novo pathway in Sphingomonas abaci

Class: Purine metabolism. Proteins placed by automatic annotation (unreviewed entries).

Sub-pathway: XMP from IMP
Step 1 of 1: IMP dehydrogenase (EC 1.1.1.205). Genes: guaB (GGQ96_001913, A0A7W7AIR1)
  IMP + NAD(+) + H2O = XMP + NADH + H(+) [RHEA:11708]
